sucrose degradation III (sucrose invertase)

Organism: Glycine max
Source: SoyCyc table of 20230103 (computationally predicted pathway/genome database)

Identifier: PWY-621
Synonyms: sucrose mobilization
Pathway class: Sucrose Degradation
Part of: superpathway of sucrose and starch metabolism I (non-photosynthetic tissue)
Evidence in the reference record: computational

Summary (from the reference record of this pathway):
In plants, sucrose is cleaved by either invertase or sucrose synthase. Invertase activity is found in the cytoplasm, vacuole, and apoplast, whereas sucrose cleavage by sucrose synthase is only found in the cytoplasm. Hexoses derived from sucrose degradation are used to meet the energy and substrate requirements for plant growth or are used in the synthesis of fructans, starch, and cellulose.

Steps:
1. sucrose + H2O => β-D-fructofuranose + D-glucopyranose (EC 3.2.1.26, 3.2.1.48; 3.2.1.48-RXN)
   enzyme: sucrose α-glucosidase, encoded by Glyma.04G005700, Glyma.20G095200, Glyma.20G177200, Glyma.10G145600, Glyma.08G143500, Glyma.03G230400, Glyma.19G227300
2. D-glucopyranose + ATP => D-glucopyranose 6-phosphate + ADP + H+ (EC 2.7.1.1, 2.7.1.2; GLUCOKIN-RXN)
   enzyme: glucokinase, encoded by Glyma.17G257800, Glyma.17G156200, Glyma.12G021700, Glyma.01G007300, Glyma.01G007200, Glyma.01G226900, Glyma.07G124500, Glyma.11G095600, Glyma.11G015800, Glyma.05G110500, Glyma.14G218800
3. α-D-glucose 6-phosphate <=> β-D-fructofuranose 6-phosphate (EC 5.3.1.9; PGLUCISOM-RXN)
   enzyme: glucose-6-phosphate isomerase, encoded by Glyma.04G032600, Glyma.04G092400, Glyma.02G212600, Glyma.14G180501, Glyma.06G093000, Glyma.06G032451, Glyma.06G094300, Glyma.06G032500, Glyma.19G017200
4. β-D-fructofuranose + ATP => H+ + β-D-fructofuranose 6-phosphate + ADP (EC 2.7.1.4; FRUCTOKINASE-RXN)
   enzyme: fructokinase, encoded by Glyma.16G200600, Glyma.17G156200, Glyma.20G153900, Glyma.20G213300, Glyma.02G120300, Glyma.02G245800, Glyma.12G021700, Glyma.12G051800, Glyma.10G034000, Glyma.10G240800, Glyma.10G176900, Glyma.01G062100, Glyma.01G226900, Glyma.01G109700, Glyma.15G029800, Glyma.07G124500, Glyma.11G095600, Glyma.11G127200, Glyma.11G015800, Glyma.09G266300, Glyma.09G148900, Glyma.13G344500, Glyma.13G120200, Glyma.05G110500, Glyma.14G215900, Glyma.03G074800, Glyma.18G224402
   follows step 1

Genes (47): Glyma.04G005700, Glyma.20G095200, Glyma.20G177200, Glyma.10G145600, Glyma.08G143500, Glyma.03G230400, Glyma.19G227300, Glyma.17G257800, Glyma.17G156200, Glyma.12G021700, Glyma.01G007300, Glyma.01G007200, Glyma.01G226900, Glyma.07G124500, Glyma.11G095600, Glyma.11G015800, Glyma.05G110500, Glyma.14G218800, Glyma.04G032600, Glyma.04G092400, Glyma.02G212600, Glyma.14G180501, Glyma.06G093000, Glyma.06G032451, Glyma.06G094300, Glyma.06G032500, Glyma.19G017200, Glyma.16G200600, Glyma.20G153900, Glyma.20G213300, Glyma.02G120300, Glyma.02G245800, Glyma.12G051800, Glyma.10G034000, Glyma.10G240800, Glyma.10G176900, Glyma.01G062100, Glyma.01G109700, Glyma.15G029800, Glyma.11G127200, Glyma.09G266300, Glyma.09G148900, Glyma.13G344500, Glyma.13G120200, Glyma.14G215900, Glyma.03G074800, Glyma.18G224402
